Cell cycle organisation > mitosis and meiosis > meiotic recombination > meiotic initiation > homolog pairing factor (ASY1)
Dioscorea dumetorum, MapMan bin assignment (PLAZA 5.0)

Identifier: 13.3.5.1.4
Parent bin: Cell cycle organisation > mitosis and meiosis > meiotic recombination > meiotic initiation

Genes assigned to this bin (1):
- DDU879G0331
